Folate biosynthesis in Tepidimonas fonticaldi PL17
Subsystem of EMBL GEMs Tepidimonas fonticaldi PL17, a genome-scale metabolic model of Tepidimonas fonticaldi PL17. It holds 3 reactions and 1 gene.
The model file names no subsystems; reactions are grouped by the subsystem or pathway that their identifiers have in BiGG, VMH, KEGG or MetaCyc, so a group may be only a fragment of its pathway.

- Dihydroneopterin -> Glycolaldehyde + 2 Amino 4 hydroxy 6 hydroxymethyl 7 8 dihydropteridine in the cytosol. Dihydroneopterin aldolase, no gene assigned.
- 4-Aminobenzoate + 2 Amino 4 hydroxy 6 hydroxymethyl 7 8 dihydropteridine -> Dihydropteroate + H2O in the cytosol. Dihydropteroate synthase, encoded by WP_068609503.1.
- Chorismate + Ammonium -> 4-amino-4-deoxychorismate + H2O in the cytosol. PABB (EC 2.6.1.85), no gene assigned.